Protein biosynthesis > ribosome biogenesis > small ribosomal subunit (SSU) > SSU proteome > component RPS11
Malus domestica, MapMan bin assignment (PLAZA 5.0)

Identifier: 17.1.3.1.12
Parent bin: Protein biosynthesis > ribosome biogenesis > small ribosomal subunit (SSU) > SSU proteome

Genes assigned to this bin (11):
- MD02G1001600
- MD02G1001700
- MD02G1014400
- MD02G1015400
- MD02G1015600
- MD02G1015800
- MD02G1015900
- MD02G1016000
- MD08G1153000
- MD15G1129800
- MD15G1160700
